MapMan bin: Carbohydrate metabolism > nucleotide sugar biosynthesis > GDP-L-fucose biosynthesis > salvage biosynthesis
Species: Eragrostis curvula
Database: MapMan bin assignment (PLAZA 5.0)
Identifier: 3.13.2.2
Parent bin: Carbohydrate metabolism > nucleotide sugar biosynthesis > GDP-L-fucose biosynthesis
Child terms with annotated genes: Carbohydrate metabolism > nucleotide sugar biosynthesis > GDP-L-fucose biosynthesis > salvage biosynthesis > bifunctional L-fucokinase and GDP-L-fucose pyrophosphorylase (1)

Carbohydrate metabolism > nucleotide sugar biosynthesis > GDP-L-fucose biosynthesis > salvage biosynthesis > bifunctional L-fucokinase and GDP-L-fucose pyrophosphorylase (1):
EJB05_08262
